# FOXB1
Organism: Homo sapiens
Evidence: text mining, prediction, high-throughput screens or automatic expansion of pathway diagrams; not curated as such by hand
Identifier: Q99853
Protein name: Forkhead box protein B1

Text-mined or predicted regulation:
- RUNX1 (Runt-related transcription factor 1) regulates transcription of FOXB1 [PAZAR, DoRothEA confidence D; PMID 20019798]
- Transcription factors without a cited paper, each regulates transcription of FOXB1: CEBPA, CTCF, EGR1, ETS1, FOXA1, FOXP1, HNF4A, PRDM14, SOX2, STAT1, TAL1, TFAP2C, TP53 [PAZAR, DoRothEA confidence D]; CTBP2, SUZ12 [ENCODE-proximal]; MBD2, NANOG, PAX6, PCGF2, POU5F1, SMAD3, SMAD4 [ReMap, DoRothEA confidence D]